Nutrient uptake > nitrogen assimilation > ammonium assimilation > glutamate synthase activities > NADH-dependent glutamate synthase (NADH-GOGAT)
Setaria viridis, MapMan bin assignment (PLAZA 5.0)

Identifier: 25.1.4.2.2
Parent bin: Nutrient uptake > nitrogen assimilation > ammonium assimilation > glutamate synthase activities

Genes assigned to this bin (2):
- LOC117848374 (glutamate synthase 2 [NADH], chloroplastic)
- LOC117857834 (glutamate synthase 1 [NADH], chloroplastic)
